One subsystem of EMBL GEMs Pontibacillus marinus BH030004 DSM 16465, a genome-scale metabolic model of Pontibacillus marinus BH030004 DSM 16465: 6 reactions and 9 genes.
The model file names no subsystems; reactions are grouped by the subsystem or pathway that their identifiers have in BiGG, VMH, KEGG or MetaCyc, so a group may be only a fragment of its pathway.

reaction | equation | compartment | EC | gene rule | PMID
Alanine racemase | L-Alanine <=> D-Alanine | cytosol | 5.1.1.1 | WP_027446719.1 | -
L-alanine transaminase | 2-Oxoglutarate + L-Alanine <=> L-Glutamate + Pyruvate | cytosol | 2.6.1.2 | WP_027445521.1 or WP_081672949.1 | -
Aspartate transaminase | 2-Oxoglutarate + L-Aspartate <=> L-Glutamate + Oxaloacetate | cytosol | 2.6.1.1 | WP_027445521.1 or WP_027447189.1 or WP_081672949.1 | -
L-asparaginase | L-Asparagine + H2O => L-Aspartate + Ammonium | cytosol | 3.5.1.38 | WP_027446799.1 | -
Asparagine synthase (glutamine-hydrolysing) | L-Aspartate + ATP + L-Glutamine + H2O => AMP + L-Asparagine + L-Glutamate + H+ + Diphosphate | cytosol | 6.3.5.4 | WP_027447467.1 or WP_027448132.1 or WP_027448895.1 | -
L-aspartate oxidase | L-Aspartate + H2O + O2 => Hydrogen peroxide + Ammonium + Oxaloacetate | cytosol | 1.4.3.2 | WP_027447457.1 | -

Subsystem: Alanine and Aspartate Metabolism